(S)-3-hydroxy-3-methylglutaryl-CoA degradation in Fusarium flagelliforme

Class: Metabolic intermediate metabolism. Proteins placed by automatic annotation (unreviewed entries).

Sub-pathway: acetoacetate from (S)-3-hydroxy-3-methylglutaryl-CoA
Step 1 of 1: hydroxymethylglutaryl-CoA lyase (EC 4.1.3.4). Genes: FIE12Z_2556 (A0A395MZ65)
  (3S)-3-hydroxy-3-methylglutaryl-CoA = acetoacetate + acetyl-CoA [RHEA:24404]
